Organism: Salmonella enterica subsp. enterica serovar Typhimurium str. SL1344. Proteins placed by automatic annotation (unreviewed entries).

Sub-pathway: S-adenosyl-L-methionine from L-methionine
Step 1 of 1: methionine adenosyltransferase (EC 2.5.1.6). Genes: metK (SL1344_3065, A0A0H3NHQ3)
  L-methionine + ATP + H2O = S-adenosyl-L-methionine + phosphate + diphosphate [RHEA:21080]

Pathway: S-adenosyl-L-methionine biosynthesis (amino-acid biosynthesis) in Salmonella enterica subsp. enterica serovar Typhimurium str. SL1344.
